Hydrogen sulfide biosynthesis in Clavispora lusitaniae ATCC 42720

Class: Sulfur metabolism. Proteins placed by automatic annotation (unreviewed entries).

Sub-pathway: sulfite from sulfate
Step 1 of 3: sulfate adenylyltransferase (EC 2.7.7.4). Genes: MET3 (CLUG_04243, C4Y7R5)
  sulfate + ATP + H(+) = adenosine 5'-phosphosulfate + diphosphate [RHEA:18133]
Step 2 of 3: adenylyl-sulfate kinase (EC 2.7.1.25). Genes: CLUG_05227 (C4YAJ9)
  adenosine 5'-phosphosulfate + ATP = 3'-phosphoadenylyl sulfate + ADP + H(+) [RHEA:24152]
